L-kynurenine degradation in Donghicola eburneus

Class: Amino-acid degradation. Proteins placed by automatic annotation (unreviewed entries).

Sub-pathway: L-alanine and anthranilate from L-kynurenine
Step 1 of 1: kynureninase (EC 3.7.1.3). Genes: kynU (KARMA_2757, A0A1M4N3F8)
  L-kynurenine + H2O = anthranilate + L-alanine + H(+) [RHEA:16813]
  3-hydroxy-L-kynurenine + H2O = 3-hydroxyanthranilate + L-alanine + H(+) [RHEA:25143]
